Purine nucleoside salvage in Micrococcus cohnii

Class: Purine metabolism. Proteins placed by automatic annotation (unreviewed entries).

Member: purine-nucleoside phosphorylase (EC 2.4.2.1). Genes: HDA30_000156 (A0A7W7GM50)
  a purine 2'-deoxy-D-ribonucleoside + phosphate = a purine nucleobase + 2-deoxy-alpha-D-ribose 1-phosphate [RHEA:36431]
